Amino acids and related molecules in Thermogemmatispora carboxidivorans PM5
Subsystem of EMBL GEMs Thermogemmatispora carboxidivorans PM5, a genome-scale metabolic model of Thermogemmatispora carboxidivorans PM5. It holds 12 reactions and 7 genes.
The model file names no subsystems; reactions are grouped by the subsystem or pathway that their identifiers have in BiGG, VMH, KEGG or MetaCyc, so a group may be only a fragment of its pathway.

1. Arginase (ARGN_1), EC 3.5.3.1
   L-Arginine + H2O => Urea + L Ornithine  (cytosol)
   Genes: WP_052890642.1

2. Ornithine transacetylase (ORNTAC_1), EC 2.3.1.35
   N2-Acetyl-L-ornithine + L-Glutamate <=> N-Acetyl-L-glutamate + L Ornithine  (cytosol)
   Genes: WP_052888454.1

3. D alanyl aminopeptidase (DAAOP), EC 3.4.13.22
   D-Alanyl-D-alanine + H2O => 2 D-Alanine  (extracellular space)
   Genes: WP_052888870.1

4. 3 hydroxyisobutyrate dehydrogenase (HIBD)
   Nicotinamide adenine dinucleotide + 3-Hydroxy-2-methylpropanoate => H+ + Nicotinamide adenine dinucleotide - reduced + 2R 2 Methyl 3 oxopropanoate  (cytosol)
   Genes: WP_081838704.1

5. Imidazoleglycerol phosphate dehydratase (IGPDH_1), EC 4.2.1.19
   D-erythro-1-(Imidazol-4-yl)glycerol 3-phosphate + H+ => H2O + 3-(Imidazol-4-yl)-2-oxopropyl phosphate  (cytosol)

6. Histidinol phosphate transaminase (HSTPTr), EC 2.6.1.9
   L-Glutamate + 3-(Imidazol-4-yl)-2-oxopropyl phosphate => 2-Oxoglutarate + H+ + L-Histidinol phosphate  (cytosol)

7. Imidazolonepropionase (IZPN_1), EC 3.5.2, 3.5.2.7
   H2O + 4-Imidazolone-5-propanoate => N-Formimidoyl-L-glutamate  (cytosol)
   Genes: WP_052891229.1

8. Methylmalonate semialdehyde dehydrogenase  acylating (MMSDHir)
   Coenzyme A + Nicotinamide adenine dinucleotide + S Methylmalonate semialdehyde => CO2 + Nicotinamide adenine dinucleotide - reduced + Propanoyl-CoA  (cytosol)

9. 5 deoxyribos 5 ylhomocysteinase (RHCYS), EC 4.4.1.21
   H2O + S-Ribosyl-L-homocysteine => L-Homocysteine + D-Ribose  (cytosol)

10. Tryptophanase  L cysteine (TRPAS1), EC 4.4.1.1, 4.4.1.28, 4.4.1.8
   L-Cysteine + H2O => H+ + Hydrogen sulfide + Ammonium + Pyruvate  (cytosol)
   Genes: WP_052890860.1

11. L methionine S oxide reductase  trdrd (METSR_S1), EC 1.8.4.13, 1.8.4.14
   Reduced thioredoxin + L Methionine S oxide => H2O + L-Methionine + Oxidized thioredoxin  (cytosol)
   Genes: WP_052889167.1

12. L methionine S oxide reductase  H2O2 (METSR_S2)
   Hydrogen peroxide + L-Methionine => H2O + L Methionine S oxide  (cytosol)
   Genes: WP_052889167.1